Amino acid metabolism > biosynthesis > aspartate family > aspartate-derived amino acids > isoleucine > acetolactate synthase complex > catalytic subunit
Vaccinium macrocarpon, MapMan bin assignment (PLAZA 5.0)

Identifier: 4.1.2.2.8.3.1
Parent bin: Amino acid metabolism > biosynthesis > aspartate family > aspartate-derived amino acids > isoleucine > acetolactate synthase complex

Genes assigned to this bin (1):
- vmacro19196
